DNA replication in Monilinia fructicola

Class: Genetic information processing. Proteins placed by automatic annotation (unreviewed entries).

Member: ribonucleoside-diphosphate reductase (EC 1.17.4.1). Genes: EYC84_001381 (A0A5M9JRR4)
  a 2'-deoxyribonucleoside 5'-diphosphate + [thioredoxin]-disulfide + H2O = a ribonucleoside 5'-diphosphate + [thioredoxin]-dithiol [RHEA:23252]
